Pathway: Integrated stress response (ISR) signaling pathway - Pseudoalteromonas agarivorans
KEGG pathway paga04156
Organism: Pseudoalteromonas agarivorans (Prokaryotes > Bacteria > other Gammaproteobacteria > Pseudoalteromonas)
Derived from the reference map by orthology, which does not show that the pathway is active here.
Class: Cellular Processes > Cell growth and death

Genes:
  dnaK (PAGA_b0693): molecular chaperone DnaK [K04043]
  groEL (PAGA_a3579): chaperonin GroEL [K04077; EC 5.6.1.7]
  htpG (PAGA_a1525): molecular chaperone HtpG [K04079]
